Protoporphyrin-IX biosynthesis in Bacillus thuringiensis

Class: Porphyrin-containing compound metabolism. Proteins placed by automatic annotation (unreviewed entries).

Sub-pathway: 5-aminolevulinate from L-glutamyl-tRNA(Glu)
Step 1 of 2: glutamyl-tRNA reductase (EC 1.2.1.70). Genes: hemA (CAB88_22910, A0A1W6WUD5)
  (S)-4-amino-5-oxopentanoate + tRNA(Glu) + NADP(+) = L-glutamyl-tRNA(Glu) + NADPH + H(+) [RHEA:12344]
Step 2 of 2: glutamate-1-semialdehyde 2,1-aminomutase (EC 5.4.3.8). Genes: hemL (CAB88_22885, A0A1B1LCF9), hemL (CAB88_01805, A0A1W6WH79)
  (S)-4-amino-5-oxopentanoate = 5-aminolevulinate [RHEA:14265]

Sub-pathway: coproporphyrinogen-III from 5-aminolevulinate
Step 1 of 4: porphobilinogen synthase (EC 4.2.1.24). Genes: CAB88_22890 (A0A1B1LCA7)
  2 5-aminolevulinate = porphobilinogen + 2 H2O + H(+) [RHEA:24064]
Step 3 of 4: uroporphyrinogen-III synthase (EC 4.2.1.75). Genes: CAB88_22895 (A0A1W6WT60)
  hydroxymethylbilane = uroporphyrinogen III + H2O [RHEA:18965]
Step 4 of 4: uroporphyrinogen decarboxylase (EC 4.1.1.37). Genes: hemE (CAB88_05015, A0A0G3E2G7)
  uroporphyrinogen III + 4 H(+) = coproporphyrinogen III + 4 CO2 [RHEA:19865]
